A pathway in Pan troglodytes.

Steps of the pathway (the order is not curated; it follows the arrows of the diagram):
1. Arachidonic acid -> (14(15)-EpETrE, 8(9)-EpETrE, 5(6)-EpETrE, 11(12)-EpETrE) (catalysed by (CYP2C9, CYP2C8, CYP2J2))
2. (14(15)-EpETrE, 8(9)-EpETrE, 5(6)-EpETrE, 11(12)-EpETrE) -> Glutathionyl-HETrEs (catalysed by GSTP1)
3. (14(15)-EpETrE, 8(9)-EpETrE, 5(6)-EpETrE, 11(12)-EpETrE) -> Phosphotidyl-EpETrEs (catalysed by Catalyst)
4. 5(6)-EpETrE -> 5(6)-Epoxy-PGE1 (catalysed by COX)
5. 5(6)-EpETrE -> 5,6-DiHETrE (catalysed by EPHX2)
6. 5,6-DiHETrE -> 5,6-DiH-PGF1a (catalysed by COX8A)
7. 11(12)-EpETrE -> 11,12-DiHETrE (catalysed by EPHX2)
8. 8(9)-EpETrE -> 8,9-DiHETrE (catalysed by EPHX2)
9. 14(15)-EpETrE -> 14,15-DiHETrE (catalysed by EPHX2)

Gene products (6): CYP2C9, EPHX2, CYP2C8, GSTP1, COX8A, CYP2J2

Small molecules: Glutathionyl-HETrEs, 5,6-DiH-PGF1a, Phosphotidyl-EpETrEs, 11,12-DiHETrE, 14(15)-EpETrE, 5(6)-Epoxy-PGE1, 5,6-DiHETrE, 8(9)-EpETrE, 5(6)-EpETrE, 11(12)-EpETrE, 8,9-DiHETrE, 14,15-DiHETrE, Arachidonic acid

This is the pathway: Arachidonate epoxygenase / epoxide hydrolase
Organism: Pan troglodytes. WikiPathways WP678.
This pathway was inferred from Homo sapiens pathway WP678.gpml (WP678_r142378) with a 81.0% conversion rate.
Classified as: arachidonic acid metabolic pathway; lipid metabolic pathway; metabolic pathway of secondary metabolites; classic metabolic pathway

The cytochrome P450-dependent formation of polyunsaturated fatty acid epoxides is an important biochemical pathway creating mediators of inflammation and blood pressure regulation.  Once formed these compounds can be incorperated into phospholipid membrance, and released by the action of phospholipase A2.  The epoxides of arachidonic acid, i.e. the epoxyeicosatrieneoic acid or EETs, are putative endothelial derived hyperpolarization factors which increase the open state probability of Ca++ sensitive K+ channels, leading to vasodilation in arteriolar beds.  The 11(12)-EET in particular appears to have potent functions in vasodilation, and are inhibitors of NFKb dependent inflammatory signalling, and PAI-1 activity.  The 5(6)-EET appears unique, in that its metabolic transformation through cyclooxygenase activities produces potent vasoconstrictors.  With the exception of the 5(6)-EET, these epoxy fatty acids are good substrates for the soluble epoxide hydrolase.  Hydrolytic tranformation to vicinal diols eliminates vasoactive actions, however these vicinal diols have been reported to have other biological activites, including PPAR-alpha activation.  Recent development of inhibitors of the soluble epoxide hydrolase are proving to have potent anti-inflammatory, anti-hypertensive, and anti-nociceptive properties.  Reports of enzyme catalyzed glutathione-conjugates of the epoxy fatty acids have been reported, but the activity and relavance of these potential metabolic products are unknown to date.

Diagram labels: Product
Notes on components:
- 5,6-DiH-PGF1a: full name = 5,6-Dihydro-Prostaglandin F1a
- EPHX2: 5(6)-EpETrE is a poor sEH substrate
Literature for components:
- CYP2C9: PMID 16258029, 16179585
- 5,6-DiH-PGF1a: PMID 6548162
- EPHX2: PMID 15748653
- EPHX2: PMID 15748653, 17164131
- 14(15)-EpETrE: PMID 3977905
- 5(6)-Epoxy-PGE1: PMID 3977905, 6548162, 16179585, 17494091
- CYP2C8: PMID 16258029
- GSTP1: PMID 16399376
- CYP2J2: PMID 18216721, 16258029
References:
- Nüsing RM et al. (2007) Epoxyeicosatrienoic acids affect electrolyte transport in renal tubular epithelial cells: dependence on cyclooxygenase and cell polarity. Am J Physiol Renal Physiol. PMID 17494091
- Morisseau C et al. (2008) Gerry Brooks and epoxide hydrolases: four decades to a pharmaceutical. Pest Manag Sci. PMID 18383502
- Spector AA et al. (2004) Epoxyeicosatrienoic acids (EETs): metabolism and biochemical function. Prog Lipid Res. PMID 14636671
- Larsen BT et al. (2008) Hydrogen peroxide inhibits cytochrome p450 epoxygenases: interaction between two endothelium-derived hyperpolarizing factors. Circ Res. PMID 17975109
- Sacerdoti D et al. (2003) Role of cytochrome P450-dependent arachidonic acid metabolites in liver physiology and pathophysiology. Prostaglandins Other Lipid Mediat. PMID 14626496
- Harder DR et al. (2000) Molecular mechanisms controlling nutritive blood flow: role of cytochrome P450 enzymes. Acta Physiol Scand. PMID 10759591
- Oliw EH (1984) Biosynthesis of 5,6-dihydroxyprostaglandin E1 and F1 alpha from 5,6-dihydroxyeicosatrienoic acid by ram seminal vesicles. Biochim Biophys Acta. PMID 6548162
- Zhang L et al. (2008) Genetic variation in cytochrome P450 2J2 and soluble epoxide hydrolase and risk of ischemic stroke in a Chinese population. Pharmacogenet Genomics. PMID 18216721
- Inceoglu B et al. (2007) Soluble epoxide hydrolase inhibition reveals novel biological functions of epoxyeicosatrienoic acids (EETs). Prostaglandins Other Lipid Mediat. PMID 17164131
- Vriens J et al. (2005) Modulation of the Ca2 permeable cation channel TRPV4 by cytochrome P450 epoxygenases in vascular endothelium. Circ Res. PMID 16179585
- Newman JW et al. (2005) Epoxide hydrolases: their roles and interactions with lipid metabolism. Prog Lipid Res. PMID 15748653
- Capdevila JH et al. (1987) A novel pool of rat liver inositol and ethanolamine phospholipids contains epoxyeicosatrienoic acids (EETs). Biochem Biophys Res Commun. PMID 3619897
- Carroll MA et al. (1988) Novel renal arachidonate metabolites. Am J Med Sci. PMID 2834948
- Sarkis A et al. (2004) Role of cytochrome P450 metabolites of arachidonic acid in hypertension. Curr Drug Metab. PMID 15180494
- Mannervik B et al. (2005) Nomenclature for mammalian soluble glutathione transferases. Methods Enzymol. PMID 16399376
- Larsen BT et al. (2006) Epoxyeicosatrienoic and dihydroxyeicosatrienoic acids dilate human coronary arterioles via BK(Ca) channels: implications for soluble epoxide hydrolase inhibition. Am J Physiol Heart Circ Physiol. PMID 16258029
- Spearman ME et al. (1985) Novel glutathione conjugates formed from epoxyeicosatrienoic acids (EETs). Arch Biochem Biophys. PMID 4051502
- Oliw EH et al. (1985) On the metabolism of epoxyeicosatrienoic acids by ram seminal vesicles: isolation of 5(6)epoxy-prostaglandin F1 alpha. Biochem Biophys Res Commun. PMID 3977905